Gut microbiome atlas model msp_1252: Cysteine and methionine metabolism
Organism: unclassified RF39 Mollicutes (metagenomic species pangenome msp_1252)
10 reactions.
The model file names no subsystems; reactions are grouped by the subsystem or pathway that their identifiers have in BiGG, VMH, KEGG or MetaCyc, so a group may be only a fragment of its pathway.

- H2O + ATP + L-Methionine ⇌ Phosphate + PPi + S-Adenosyl-L-methionine in the cytosol. ATP:L-methione S-adenosyltransferase (EC 2.5.1.6), no gene assigned.
- H2O + S-Adenosyl-homocysteine ⇌ Adenine + S-Ribosylhomocysteine in the cytosol. S-Adenosyl-L-homocysteine homocysteinylribohydrolase (EC 3.2.2.9), no gene assigned.
- H2O + 5-Methylthioadenosine ⇌ Adenine + 5-Methylthio-D-ribose in the cytosol. Methylthioadenosine methylthioribohydrolase (EC 3.2.2.16, 3.2.2.9), no gene assigned.
- Acetyl-CoA + L-Serine → CoA + O-Acetyl-L-serine in the cytosol. serine O-acetyltransferase (EC 2.3.1.30), no gene assigned.
- H2O + L-Methionine ⇌ NH3 + 2-Oxobutyrate + MTTL in the cytosol. L-Methionine methanethiol-lyase (deaminating) (EC 4.4.1.11), no gene assigned.
- H2O + L-Cysteine → NH3 + Pyruvate + H2S in the cytosol. L-Cysteine L-homocysteine-lyase (deaminating) (EC 4.1.99.1, 4.4.1.1, 4.4.1.8), no gene assigned.
- H2O + L-Cystine ⇌ NH3 + Pyruvate + Thiocysteine in the cytosol. L-Cystine Lysteine-lyase (deaminating) (EC 4.4.1.1, 4.4.1.8), no gene assigned.
- H2S + O-Succinyl-L-homoserine → Succinate + H+ + Homocysteine in the cytosol. O-Succinyl-L-homoserine succinate-lyase (adding cysteine) (EC 2.5.1.48, 4.2.99.9, 2.5.1.-), no gene assigned.
- H2O + O-Succinyl-L-homoserine → NH3 + Succinate + H+ + 2-Oxobutyrate in the cytosol. O-Succinyl-L-homoserine succinate-lyase (adding cysteine) (EC 2.5.1.48, 4.2.99.9), no gene assigned.
- L-Cysteine + O-Acetyl-L-homoserine ⇌ Acetate + Cystathionine in the cytosol. O-Acetyl-L-homoserine succinate-lyase (adding cysteine) (EC 2.5.1.49, 4.2.99.9), no gene assigned.